Multi-process regulation > SnRK1-kinase regulatory system > SnRK1 protein kinase complex > regulatory subunit gamma
Punica granatum, MapMan bin assignment (PLAZA 5.0)

Identifier: 27.3.1.3
Parent bin: Multi-process regulation > SnRK1-kinase regulatory system > SnRK1 protein kinase complex

Genes assigned to this bin (3):
- PGR044G0132
- PGR142G3923
- PGR119G0661
